A KEGG organism pathway
Organism: Legionella sainthelensi (Prokaryotes > Bacteria > other Gammaproteobacteria > Legionella)
Genes are placed on KEGG's reference pathway by orthology. The organism may not use every step.

[Genes]
recJ (CAB17_13405): single-stranded-DNA-specific exonuclease RecJ [K07462; EC 3.1.-.-]
ssb (CAB17_06755): single-stranded DNA-binding protein [K03111]
ssb (CAB17_11665): single-stranded DNA-binding protein [K03111]
recF (CAB17_04335): DNA replication/repair protein RecF [K03629]
recO (CAB17_12110): DNA repair protein RecO [K03584]
recR (CAB17_05600): recombination protein RecR [K06187]
recA (CAB17_09780): recombinase RecA [K03553]
polA (CAB17_03370): DNA polymerase I [K02335; EC 2.7.7.7]
ruvA (CAB17_09950): Holliday junction branch migration protein RuvA [K03550]
ruvB (CAB17_14605): Holliday junction branch migration DNA helicase RuvB [K03551; EC 5.6.2.4]
ruvC (CAB17_09945): crossover junction endodeoxyribonuclease RuvC [K01159; EC 3.1.21.10]
recG (CAB17_17880): ATP-dependent DNA helicase RecG [K03655; EC 5.6.2.4]
CAB17_10980: DNA polymerase III subunit alpha [K02337; EC 2.7.7.7]
CAB17_04330: DNA polymerase III subunit beta [K02338; EC 2.7.7.7]
CAB17_05610: DNA polymerase III subunit gamma/tau [K02343; EC 2.7.7.7]
holA (CAB17_16970): DNA polymerase III subunit delta [K02340; EC 2.7.7.7]
CAB17_14745: DNA polymerase III subunit delta' [K02341; EC 2.7.7.7]
CAB17_11960: excinuclease ABC subunit C [K02342; EC 2.7.7.7]
CAB17_12605: excinuclease ABC subunit C [K02342; EC 2.7.7.7]
CAB17_12630: DNA polymerase III subunit epsilon [K02342; EC 2.7.7.7]
CAB17_12820: excinuclease ABC subunit C [K02342; EC 2.7.7.7]
CAB17_14820: DNA polymerase III subunit epsilon [K02342; EC 2.7.7.7]
CAB17_19905: excinuclease ABC subunit C [K02342; EC 2.7.7.7]
CAB17_18730: DNA polymerase III subunit chi [K02339; EC 2.7.7.7]
CAB17_04900: primosomal protein N' [K04066; EC 5.6.2.4]

The pathway described above: Homologous recombination - Legionella sainthelensi
KEGG pathway lsh03440
Class: Genetic Information Processing > Replication and repair
